Pathway: Arginine biosynthesis - Chondrinema litorale
KEGG pathway clit00220
Organism: Chondrinema litorale (Prokaryotes > Bacteria > Bacteroidota > Chondrinema)
Derived from the reference map by orthology, which does not show that the pathway is active here.
Class: Metabolism > Amino acid metabolism

[Arginine biosynthesis, glutamate => acetylcitrulline => arginine (module M00845, partly present)]
(1) L-Glutamate => N-Acetyl-L-glutamate. Reaction R00259. No gene is listed for this step.
(2) N-Acetyl-L-glutamate => N-Acetyl-L-glutamate 5-phosphate. ATP + N-Acetyl-L-glutamate <=> ADP + N-Acetyl-L-glutamate 5-phosphate (R02649, EC 2.7.2.8). Catalysed by acetylglutamate kinase: argB (OQ292_19530).
(3) N-Acetyl-L-glutamate 5-phosphate => N-Acetyl-L-glutamate 5-semialdehyde. N-Acetyl-L-glutamate 5-semialdehyde + Orthophosphate + NADP+ <=> N-Acetyl-L-glutamate 5-phosphate + NADPH + H+ (R03443, EC 1.2.1.38). Catalysed by N-acetyl-gamma-glutamyl-phosphate reductase: argC (OQ292_19545).
(4) N-Acetyl-L-glutamate 5-semialdehyde => N-Acetylornithine. N-Acetylornithine + 2-Oxoglutarate <=> N-Acetyl-L-glutamate 5-semialdehyde + L-Glutamate (R02283, EC 2.6.1.11). Catalysed by acetylornithine/N-succinyldiaminopimelate aminotransferase: OQ292_19540.
(5) N-Acetylornithine + Carbamoyl phosphate => N-Acetyl-L-citrulline. Reaction R07245. No gene is listed for this step.
(6) N-Acetyl-L-citrulline => L-Citrulline. N-Acetyl-L-citrulline + H2O <=> Acetate + L-Citrulline (R09107, EC 3.5.1.16). Catalysed by acetylornithine deacetylase: OQ292_13730.
(7) L-Citrulline + L-Aspartate => N-(L-Arginino)succinate. ATP + L-Citrulline + L-Aspartate <=> AMP + Diphosphate + N-(L-Arginino)succinate (R01954, EC 6.3.4.5). Catalysed by argininosuccinate synthase: argG (OQ292_19550).
(8) N-(L-Arginino)succinate => L-Arginine + Fumarate. N-(L-Arginino)succinate <=> Fumarate + L-Arginine (R01086, EC 4.3.2.1). Catalysed by argininosuccinate lyase: argH (OQ292_13725).

[Ornithine-ammonia cycle (module M00978, partly present)]
(1) Ammonia => L-Glutamine. ATP + L-Glutamate + Ammonia <=> ADP + Orthophosphate + L-Glutamine (R00253, EC 6.3.1.2). Catalysed by glutamine synthetase: OQ292_08060, OQ292_19640, OQ292_19645.
(2) L-Glutamine => Carbamoyl phosphate. 2 ATP + L-Glutamine + HCO3- + H2O <=> 2 ADP + Orthophosphate + L-Glutamate + Carbamoyl phosphate (R00575, EC 6.3.5.5). Catalysed by carbamoyl-phosphate synthase large subunit: carB (OQ292_06555); carbamoyl-phosphate synthase small subunit: carA (OQ292_11055).
(3) Carbamoyl phosphate => L-Citrulline. Reaction R01398. No gene is listed for this step.
(4) L-Citrulline => N-(L-Arginino)succinate. Reaction R01954 (argG), as in step 7 of module M00845.
(5) N-(L-Arginino)succinate => L-Arginine. Reaction R01086 (argH), as in step 8 of module M00845.
(6) L-Arginine => CO2 + Ammonia. Reaction R13308. No gene is listed for this step.

[Further reactions]
N-Acetylornithine => L-Ornithine. N-Acetylornithine + H2O <=> Acetate + L-Ornithine (R00669, EC 3.5.1.16). Catalysed by acetylornithine deacetylase: OQ292_13730.
L-Glutamate <=> Ammonia. L-Glutamate + NAD+ + H2O <=> 2-Oxoglutarate + Ammonia + NADH + H+ (R00243, EC 1.4.1.3). Catalysed by glutamate dehydrogenase (NAD(P)+): OQ292_04935.
L-Glutamate <=> Ammonia. L-Glutamate + NADP+ + H2O <=> 2-Oxoglutarate + Ammonia + NADPH + H+ (R00248, EC 1.4.1.3). Catalysed by glutamate dehydrogenase (NAD(P)+): OQ292_04935.
L-Arginine <=> L-Citrulline. L-Arginine + H2O <=> L-Citrulline + Ammonia (R00552, EC 3.5.3.6). Catalysed by arginine deiminase: OQ292_19260.
L-Glutamine => Ammonia. L-Glutamine + H2O <=> L-Glutamate + Ammonia (R00256, EC 3.5.1.2, 6.3.5.5). Catalysed by glutaminase: glsA (OQ292_22750); carbamoyl-phosphate synthase large subunit: carB; carbamoyl-phosphate synthase small subunit: carA.
2-Oxoglutarate => L-Glutamate. L-Aspartate + 2-Oxoglutarate <=> Oxaloacetate + L-Glutamate (R00355, EC 2.6.1.1). Catalysed by aspartate aminotransferase: OQ292_18300.
